Oxidative phosphorylation in Noviherbaspirillum galbum

Class: Energy metabolism. Proteins placed by automatic annotation (unreviewed entries).

Member: cytochrome-c oxidase (EC 7.1.1.9). Genes: ctaD (G3574_07970, A0A6B3SJV7), ctaD (G3574_24775, A0A6B3STK1), ccoN (G3574_14430, A0A6B3SV82)
  4 Fe(II)-[cytochrome c] + O2 + 8 H(+)(in) = 4 Fe(III)-[cytochrome c] + 2 H2O + 4 H(+)(out) [RHEA:11436]
Other members. Genes: ccoP (G3574_14445, A0A6B3SSF0)
